Csa08g058440 targets
Camelina sativa, PlantRegMap

Method: promoter motif matches that lie in conserved elements or pass the FunTFBS conservation filter

Targets with a functional binding site (FunTFBS) (12):
Csa18g034180, Csa11g053940, Csa08g058110, Csa20g008620, Csa05g092230, Csa16g004460, Csa07g004610, Csa07g045600, Csa13g007850, Csa16g020200, Csa09g061960, Csa05g085070
